Pathway: base excision repair pathway
Species: Chinchilla lanigera
Database: Rat Genome Database Pathway Ontology annotations
Description: The base excision repair pathway involves the identification and removal of a damaged base followed by its replacement with the correct nucleotide and ligation of the break in the strand.
Identifier: PW:0000129
Parent terms: is a single-strand DNA repair pathway
Evidence codes: ISO sequence orthology

Genes annotated directly (2):
- Ogg1 (8-oxoguanine DNA glycosylase): ISO PMID:16221808
- Xrcc1 (X-ray repair cross complementing 1): ISO PMID:16221808
